PpGpp biosynthesis in Bifidobacterium callimiconis

Class: Purine metabolism. Proteins placed by automatic annotation (unreviewed entries).

Sub-pathway: ppGpp from GTP
Step 1 of 2: GTP diphosphokinase (EC 2.7.6.5). Genes: D2E23_1412 (A0A430FD41)
  GTP + ATP = guanosine 3'-diphosphate 5'-triphosphate + AMP [RHEA:22088]
